# Protein biosynthesis > translation initiation > Pre-Initiation Complex (PIC) module > eIF2 Met-tRNA binding factor activity > eIF2-GDP recycling complex (eIF2B) > component eIF2B-alpha

Organism: Oropetium thomaeum
Source: MapMan bin assignment (PLAZA 5.0)

Genes assigned to this bin (1):
- Ot_Chr10_g25571

Identifier: 17.4.1.2.3.1
Parent bin: Protein biosynthesis > translation initiation > Pre-Initiation Complex (PIC) module > eIF2 Met-tRNA binding factor activity > eIF2-GDP recycling complex (eIF2B)
